(R)-mevalonate degradation in Kaistella chaponensis

Class: Metabolic intermediate metabolism. Proteins placed by automatic annotation (unreviewed entries).

Sub-pathway: (S)-3-hydroxy-3-methylglutaryl-CoA from (R)-mevalonate
Step 1 of 1: hydroxymethylglutaryl-CoA reductase (EC 1.1.1.88). Genes: SAMN05421789_10122 (A0A1N7J321)
  (R)-mevalonate + 2 NAD(+) + CoA = (3S)-3-hydroxy-3-methylglutaryl-CoA + 2 NADH + 2 H(+) [RHEA:14833]
